# Nutrient uptake > nitrogen assimilation > glutamate deamination > glutamate dehydrogenase

Organism: Davidia involucrata
Source: MapMan bin assignment (PLAZA 5.0)

Genes assigned to this bin (6):
Dinv14578, Dinv16895, Dinv30399, Dinv34532, Dinv37015, Dinv37933

Identifier: 25.1.5.1
Parent bin: Nutrient uptake > nitrogen assimilation > glutamate deamination
